Organism: Coffea canephora
Source: MapMan bin assignment (PLAZA 5.0)

Mercaptopyruvate sulfurtransferase (1):
Cc05_g16310

Sulfur dioxygenase (1):
Cc05_g10460

Desulfhydrase (2):
Cc00_g01100, Cc02_g35840

MapMan bin: Amino acid metabolism > degradation > cysteine
Identifier: 4.2.6
Parent bin: Amino acid metabolism > degradation
Child terms with annotated genes: Amino acid metabolism > degradation > cysteine > mercaptopyruvate sulfurtransferase (1); Amino acid metabolism > degradation > cysteine > sulfur dioxygenase (1); Amino acid metabolism > degradation > cysteine > cysteine desulfhydrase (2)
